Photodynamic therapy-induced HIF-1 survival signaling
Organism: Rattus norvegicus. WikiPathways WP3614.
This pathway was inferred from Homo sapiens pathway WP3614.gpml (WP3614_r137133) with a 92.0% conversion rate.
Classified as: cancer; altered regulatory pathway

Photodynamic therapy may induce a hypoxic survival response mediated by HIF-1.


Proteins on this pathway have targeted assays available via the CPTAC Assay Portal.

Steps of the pathway:
- ROS / Hypoxia inhibits EGLN1
- ROS / Hypoxia inhibits Hif1an
- EGLN1 inhibits Hif1a
- Hif1a leads to (Arnt, Hif1a)
- (Arnt, Hif1a) leads to Glycolysis (Pfkl, Slc16a1, LDHA, Pdha1l1, PKM2, PGK1, Slc2a1, Hk1, SLC2A3)
- (Arnt, Hif1a) leads to Proliferation (Igfbp1, Igfbp2, Vegfa, Tgfa, Tgfb3, Igfbp3)
- (Arnt, Hif1a) leads to Survival (Birc5, Ptgs2, Bcl2a1, MCL1, AC098008.1)
- (Arnt, Hif1a) leads to Angiogenesis (Serpine1, Edn1, Nos2, Ptgs2, Angpt1, Vegfa, Tgfb3, Tgfa, Epo, Angpt2)
- (Arnt, Hif1a) leads to Apoptosis (Bnip3, Bnip3l, Bid, Pmaip1, Tp53, AC095278.1 (Bax-ps2), Bak1)
- Hif1an inhibits Hif1a

Gene products (37): Arnt, Pfkl, Slc16a1, Ldha, Pdha1l1, Hif1an, PKM2, Pgk1, Slc2a1, Egln1, Hk1, Slc2a3, Hif1a, Serpine1, Edn1, Nos2, Ptgs2, Angpt1, Vegfa, Igfbp1, Igfbp2, Tgfa, Tgfb3, Igfbp3, Epo, Angpt2, Birc5, Bcl2a1, MCL1, AC098008.1, Bnip3, Bnip3l, Bid, Pmaip1, Tp53, Bax-ps2, Bak1

Diagram labels: Gene transcription
References:
- Broekgaarden M et al. (2015) Tumor cell survival pathways activated by photodynamic therapy: a molecular basis for pharmacological inhibition strategies. Cancer Metastasis Rev. PMID 26516076
- Weijer R et al. (2015) Low-power photodynamic therapy induces survival signaling in perihilar cholangiocarcinoma cells. BMC Cancer. PMID 26705830